Organism: Komagataeibacter sucrofermentans. Proteins placed by automatic annotation (unreviewed entries).

Sub-pathway: lipid IV(A) from (3R)-3-hydroxytetradecanoyl-[acyl-carrier-protein] and UDP-N-acetyl-alpha-D-glucosamine
Step 2 of 6: UDP-3-O-acyl-N-acetylglucosamine deacetylase (EC 3.5.1.108). Genes: lpxC (CFR77_09170, A0A318QIV2)
  a UDP-3-O-[(3R)-3-hydroxyacyl]-N-acetyl-alpha-D-glucosamine + H2O = a UDP-3-O-[(3R)-3-hydroxyacyl]-alpha-D-glucosamine + acetate [RHEA:67816]
Step 6 of 6: tetraacyldisaccharide 4'-kinase (EC 2.7.1.130). Genes: lpxK (CFR77_04855, A0A318QR86)
  a lipid A disaccharide + ATP = a lipid IVA + ADP + H(+) [RHEA:67840]

Pathway: lipid IV(A) biosynthesis (glycolipid biosynthesis) in Komagataeibacter sucrofermentans.
